GMP biosynthesis in Leishmania major

Class: Purine metabolism. Proteins placed by automatic annotation (unreviewed entries).

Other members. Genes: LMJF_22_0110 (Q4QBY3)
